AMP biosynthesis via salvage pathway in Anaerovibrio slackiae

Class: Purine metabolism. Proteins placed by automatic annotation (unreviewed entries).

Sub-pathway: AMP from ADP
Step 1 of 1: adenylate kinase (EC 2.7.4.3). Genes: adk (FYJ84_02800, A0A6I2UDW4)
  AMP + ATP = 2 ADP [RHEA:12973]
